83262.18 (emmamglass/ProbioticsAndWomensHealth): Biosynthesis of unsaturated fatty acids
Organism: Mycobacteroides immunogenum
5 reactions and 37 genes.
The model file names no subsystems; reactions are grouped by the subsystem or pathway that their identifiers have in BiGG, VMH, KEGG or MetaCyc, so a group may be only a fragment of its pathway.
The model names genes by KEGG entries, such as svc:STVA_45890. These are probably homologs, not this organism's own genes.

1. rxn07573 (rxn07573_c), EC 1.1.1.-
   3-Oxostearoyl-CoA + NADPH + H+ ⇌ 3-Hydroxystearoyl-CoA + NADP  (cytosol)
   Genes: svc:STVA_45890 or rer:RER_51740 or dwd:DSCW_59070 or meta:Y590_08010 or mste:MSTE_01176 or miz:BAB75_07580 or bfm:BP422_06270 or pms:KNP414_04772 or kal:KALB_2185 or aba:Acid345_0265 or miz:BAB75_08430 or miz:BAB75_05110 or bko:CKF48_18460 or dwd:DSCW_59060 or ndk:I601_0570 or amd:AMED_4941 or miz:BAB75_25205 or cug:C1N91_05710 or hqi:H9L05_06265 or pzu:PHZ_c1118 or aef:GEV26_09285 or bts:Btus_3057 or bli:BL03119 or miz:BAB75_04650 or hht:F506_02660 or miz:BAB75_06640 or miz:BAB75_03605 or sacg:FDZ84_06455 or pdu:PDUR_25715 or byl:A4V09_17560 or hhw:NCTC503_02153 or fse:DI487_14915 or psab:PSAB_23140

2. rxn07725 (rxn07725_c), EC 4.2.1.-
   (6Z,9Z,12Z,15Z,18Z,21Z)-3-Hydroxytetracosahexa-6,9,12,15,18,21- enoyl-CoA ⇌ (2E,6Z,9Z,12Z,15Z,18Z,21Z)-Tetracosahepta-2,6,9,12,15,18,21-enoyl- CoA + H2O  (cytosol)
   Genes: miz:BAB75_04755 or ngv:CDO52_07320

3. rxn07724 (rxn07724_c), EC 1.3.3.6
   (2E,6Z,9Z,12Z,15Z,18Z,21Z)-Tetracosahepta-2,6,9,12,15,18,21-enoyl- CoA + FADH2 → (6Z,9Z,12Z,15Z,18Z,21Z)-Tetracosahexaenoyl-CoA + FAD  (cytosol)
   Genes: miz:BAB75_20405 or cdo:CDOO_09020

4. rxn07741 (rxn07741_c), EC 4.2.1.-
   (6Z,9Z,12Z,15Z,18Z)-3-Hydroxytetracosapenta-6,9,12,15,18-enoyl-CoA ⇌ (2E,6Z,9Z,12Z,15Z,18Z)-Tetracosahexa-2,6,9,12,15,18-enoyl-CoA + H2O  (cytosol)
   Genes: miz:BAB75_04755 or ngv:CDO52_07320

5. rxn07740 (rxn07740_c), EC 1.3.3.6
   (2E,6Z,9Z,12Z,15Z,18Z)-Tetracosahexa-2,6,9,12,15,18-enoyl-CoA + FADH2 → (6Z,9Z,12Z,15Z,18Z)-Tetracosapentaenoyl-CoA + FAD  (cytosol)
   Genes: miz:BAB75_20405 or cdo:CDOO_09020